Organism: Lotus japonicus
Source: MapMan bin assignment (PLAZA 5.0)

Genes assigned to this bin (2):
- Lj1g0006712
- Lj1g0017915

MapMan bin: Carbohydrate metabolism > nucleotide sugar biosynthesis > GDP-L-fucose biosynthesis > salvage biosynthesis > bifunctional L-fucokinase and GDP-L-fucose pyrophosphorylase
Identifier: 3.13.2.2.1
Parent bin: Carbohydrate metabolism > nucleotide sugar biosynthesis > GDP-L-fucose biosynthesis > salvage biosynthesis
